A KEGG organism pathway
Organism: Rhodococcus sp. 008 (Prokaryotes > Bacteria > Actinomycetota > Rhodococcus)
The steps and any description are KEGG's general ones. This genome's genes are matched to them by orthology.

[Interactions and regulation (reference wiring, genes placed by orthology)]
AOT96_15365 [penP] inhibits beta-Lactam antibiotics.
beta-Lactam antibiotics inhibits AOT96_27785 [ftsI].
beta-Lactam antibiotics indirectly activates AOT96_13145 [oppA] group (AOT96_13145 [oppA], AOT96_13150 [oppB], AOT96_13155 [oppC], AOT96_13160 [oppF]).
beta-Lactam antibiotics activates AOT96_25680 [blaR1].
AOT96_25680 [blaR1] inhibits AOT96_25685 [blaI].
AOT96_25685 [blaI] represses expression of AOT96_15365 [penP].
AOT96_13145 [oppA] group indirectly activates AOT96_15910 [nagZ].
AOT96_15910 [nagZ] indirectly inhibits AOT96_25685 [blaI].

[Genes]
AOT96_15910: beta-glucosidase [K01207; EC 3.2.1.52]
AOT96_13145: ABC transporter substrate-binding protein [K15580]
AOT96_13150: ABC transporter permease [K15581]
AOT96_13155: peptide ABC transporter permease [K15582]
AOT96_13160: ABC transporter ATP-binding protein [K10823]
AOT96_25680: Zn-dependent protease with chaperone function [K02172]
AOT96_25685: transcriptional regulator [K02171]
AOT96_15365: serine hydrolase [K17836; EC 3.5.2.6]
AOT96_27785: cell division protein FtsI [K03587; EC 3.4.16.4]

Name of this pathway: beta-Lactam resistance - Rhodococcus sp. 008
KEGG pathway rhod01501
Class: Human Diseases > Drug resistance: antimicrobial

[Modules complete in this genome]
beta-Lactam resistance, Bla system (M00627)
